Organism: Digitaria exilis
Source: MapMan bin assignment (PLAZA 5.0)

Genes assigned to this bin (2):
- Dexi3A01G0011960
- Dexi3B01G0012100

MapMan bin: RNA processing > pre-mRNA splicing > U2-type-intron-specific major spliceosome > U1 small nuclear ribonucleoprotein particle (snRNP) > protein factor (U1A)
Identifier: 16.2.1.1.2
Parent bin: RNA processing > pre-mRNA splicing > U2-type-intron-specific major spliceosome > U1 small nuclear ribonucleoprotein particle (snRNP)
